Pathway: RNA degradation - Dorea formicigenerans
KEGG pathway dfm03018
Organism: Dorea formicigenerans (Prokaryotes > Bacteria > Clostridia > Dorea)
Genes are placed on KEGG's reference pathway by orthology. The organism may not use every step.
Class: Genetic Information Processing > Folding, sorting and degradation

## Genes
  eno (NQ560_11595): phosphopyruvate hydratase [K01689; EC 4.2.1.11]
  NQ560_08625: polyribonucleotide nucleotidyltransferase [K00962; EC 2.7.7.8]
  rnr (NQ560_11585): ribonuclease R [K12573; EC 3.1.13.1]
  rho (NQ560_11250): transcription termination factor Rho [K03628]
  rny (NQ560_08265): ribonuclease Y [K18682; EC 3.1.-.-]
  NQ560_05945: ribonuclease J [K12574; EC 3.1.-.-]
  pfkA (NQ560_13295): 6-phosphofructokinase [K00850; EC 2.7.1.11]
  dnaK (NQ560_06490): molecular chaperone DnaK [K04043]
  groL (NQ560_06030): chaperonin GroEL [K04077; EC 5.6.1.7]
  ppk1 (NQ560_06815): polyphosphate kinase 1 [K00937; EC 2.7.4.1]
